Organism: Homo sapiens
Evidence: text mining, prediction, high-throughput screens or automatic expansion of pathway diagrams; not curated as such by hand

Text-mined or predicted regulation:
Transcription factors without a cited paper, each regulates transcription of [this gene product]: CTCF [PAZAR, DoRothEA confidence D]

Intercellular roles and location: plasma membrane, receptor

Target: TRBV20-1
Identifier: A0A075B6N2
Protein name: T cell receptor beta variable 20-1